D-ribose degradation in Mycobacterium simiae

Class: Carbohydrate metabolism. Proteins placed by automatic annotation (unreviewed entries).

Sub-pathway: D-ribose 5-phosphate from beta-D-ribopyranose
Step 2 of 2: ribokinase (EC 2.7.1.15). Genes: rbsK (B5M45_03350, A0A1X0YGI2)
  D-ribose + ATP = D-ribose 5-phosphate + ADP + H(+) [RHEA:13697]
